7,8-dihydroneopterin triphosphate biosynthesis in Aquirufa nivalisilvae

Class: Cofactor biosynthesis. Proteins placed by automatic annotation (unreviewed entries).

Sub-pathway: 7,8-dihydroneopterin triphosphate from GTP
Step 1 of 1: GTP cyclohydrolase I (EC 3.5.4.16). Genes: gch1 (HME7025_01526, A0A2S2DVS9)
  GTP + H2O = 7,8-dihydroneopterin 3'-triphosphate + formate + H(+) [RHEA:17473]
